Organism: Hordeum vulgare
Source: MapMan bin assignment (PLAZA 5.0)

Genes assigned to this bin (3):
- Horvu_MOREX_2H01G703300
- Horvu_MOREX_1H01G355400
- Horvu_MOREX_7H01G666000

MapMan bin: Amino acid metabolism > biosynthesis > serine family > non-photorespiratory serine > phosphoglycerate dehydrogenase
Identifier: 4.1.4.1.1
Parent bin: Amino acid metabolism > biosynthesis > serine family > non-photorespiratory serine
